# Polyketide sugar unit biosynthesis - Actinoplanes friuliensis
KEGG pathway afs00523
Organism: Actinoplanes friuliensis (Prokaryotes > Bacteria > Actinomycetota > Actinoplanes)
Projected from a reference pathway through KEGG orthologs, so not all of it need apply to this organism.
Class: Metabolism > Metabolism of terpenoids and polyketides

[dTDP-L-Rha biosynthesis, Glc-1P => dTDP-L-Rha (module M00793, complete in this genome)]
Step 1: D-Glucose 1-phosphate => dTDP-glucose. dTTP + D-Glucose 1-phosphate <=> Diphosphate + dTDP-glucose (R02328, EC 2.7.7.24). Catalysed by glucose-1-phosphate thymidylyltransferase: AFR_16030.
Step 2: dTDP-glucose => dTDP-4-oxo-6-deoxy-D-glucose. dTDP-glucose <=> dTDP-4-oxo-6-deoxy-D-glucose + H2O (R06513, EC 4.2.1.46). Catalysed by dTDP-glucose 4,6-dehydratase: AFR_26395, AFR_16035, AFR_42500.
Step 3: dTDP-4-oxo-6-deoxy-D-glucose <=> dTDP-4-dehydro-beta-L-rhamnose (R06514, EC 5.1.3.13). Catalysed by dTDP-4-dehydrorhamnose 3,5-epimerase: AFR_16025.
Step 4: dTDP-4-dehydro-beta-L-rhamnose => dTDP-L-rhamnose. dTDP-L-rhamnose + NADP+ <=> dTDP-4-dehydro-beta-L-rhamnose + NADPH + H+ (R02777, EC 1.1.1.133). Catalysed by dTDP-4-dehydrorhamnose reductase: AFR_30800, AFR_16040.

[Further reactions]
- dTDP-3,4-dioxo-2,6-dideoxy-D-glucose => dTDP-4-oxo-2,6-dideoxy-D-allose. dTDP-3,4-dioxo-2,6-dideoxy-D-glucose + NADPH + H+ <=> dTDP-4-oxo-2,6-dideoxy-D-allose + NADP+ (R11051, EC 1.1.1.-). Catalysed by NDP-hexose C3-ketoreductase / dTDP-4-oxo-2-deoxy-alpha-D-pentos-2-ene 2,3-reductase: AFR_20845.
- dTDP-4-oxo-2-deoxy-alpha-D-pentos-2-ene => dTDP-4-oxo-2-deoxy-beta-L-xylose. dTDP-4-oxo-2-deoxy-alpha-D-pentos-2-ene + NADPH + H+ <=> dTDP-4-oxo-2-deoxy-beta-L-xylose + NADP+ (R11474, EC 1.1.1.-). Catalysed by NDP-hexose C3-ketoreductase / dTDP-4-oxo-2-deoxy-alpha-D-pentos-2-ene 2,3-reductase: AFR_20845.
- dTDP-6-deoxy-beta-L-talose <=> dTDP-L-rhamnose (R10279, EC 5.1.3.25). Catalysed by dTDP-L-rhamnose 4-epimerase: AFR_23500.

[Modules complete in this genome]
- dTDP-L-Rha biosynthesis, Glc-1P => dTDP-L-Rha (M00793)
